# Protein homeostasis > ubiquitin-proteasome system > ubiquitin-fold protein deconjugation > ubiquitin deconjugation > UBP deubiquitinase activities > deubiquitinase (UBP15-21)

Organism: Panicum hallii
Source: MapMan bin assignment (PLAZA 5.0)

Genes assigned to this bin (4):
- Pahal.2G294600
- Pahal.6G238600
- Pahal.1G103700
- Pahal.4G060800

Identifier: 19.2.3.1.1.6
Parent bin: Protein homeostasis > ubiquitin-proteasome system > ubiquitin-fold protein deconjugation > ubiquitin deconjugation > UBP deubiquitinase activities
